One subsystem of EMBL GEMs Anaerococcus mediterraneensis Marseille P2765, a genome-scale metabolic model of Anaerococcus mediterraneensis Marseille P2765: 18 reactions and 21 genes.
The model file names no subsystems; reactions are grouped by the subsystem or pathway that their identifiers have in BiGG, VMH, KEGG or MetaCyc, so a group may be only a fragment of its pathway.

- 5-amino-1-(5-phospho-D-ribosyl)imidazole-4-carboxylate <=> 5-phosphoribosyl-5-carboxyaminoimidazole in the cytosol. Phosphoribosylaminoimidazole carboxylase (mutase rxn) (EC 5.4.99.18), encoded by WP_072536802.1 or WP_072537150.1.
- L-Aspartate + Carbamoyl phosphate => N-Carbamoyl-L-aspartate + H+ + Phosphate in the cytosol. Aspartate carbamoyltransferase (EC 2.1.3.2), encoded by WP_072537481.1 and WP_072537482.1.
- (S)-Dihydroorotate + H2O <=> N-Carbamoyl-L-aspartate + H+ in the cytosol. Dihydroorotase (EC 3.5.2.3), encoded by WP_072537480.1.
- (S)-Dihydroorotate + Menaquinone 8 => Menaquinol 8 + Orotate in the cytosol. Dihydroorotic acid (menaquinone-8), encoded by WP_072537477.1 and WP_072537478.1.
- Orotidine 5'-phosphate + Diphosphate <=> Orotate + 5-Phospho-alpha-D-ribose 1-diphosphate in the cytosol. Orotate phosphoribosyltransferase (EC 2.4.2.10), encoded by WP_072537476.1.
- L-Glutamine + H2O + 5-Phospho-alpha-D-ribose 1-diphosphate => L-Glutamate + Diphosphate + 5-Phospho-beta-D-ribosylamine in the cytosol. Glutamine phosphoribosyldiphosphate amidotransferase (EC 2.4.2.14), encoded by WP_072537152.1.
- ATP + Glycine + 5-Phospho-beta-D-ribosylamine <=> ADP + N1-(5-Phospho-D-ribosyl)glycinamide + H+ + Phosphate in the cytosol. Phosphoribosylglycinamide synthase (EC 6.3.4.13), encoded by WP_072537156.1.
- 10-Formyltetrahydrofolate + N1-(5-Phospho-D-ribosyl)glycinamide <=> N2-Formyl-N1-(5-phospho-D-ribosyl)glycinamide + H+ + 5,6,7,8-Tetrahydrofolate in the cytosol. Phosphoribosylglycinamide formyltransferase (EC 2.1.2.2), encoded by WP_072537154.1.
- ATP + N2-Formyl-N1-(5-phospho-D-ribosyl)glycinamide + L-Glutamine + H2O => ADP + 2-(Formamido)-N1-(5-phospho-D-ribosyl)acetamidine + L-Glutamate + H+ + Phosphate in the cytosol. Phosphoribosylformylglycinamidine synthase (EC 6.3.5.3), encoded by WP_072538049.1.
- ATP + 2-(Formamido)-N1-(5-phospho-D-ribosyl)acetamidine => ADP + 5-amino-1-(5-phospho-D-ribosyl)imidazole + 2 H+ + Phosphate in the cytosol. Phosphoribosylaminoimidazole synthase (EC 6.3.3.1), encoded by WP_072537153.1.
- 5-amino-1-(5-phospho-D-ribosyl)imidazole + ATP + Bicarbonate => 5-phosphoribosyl-5-carboxyaminoimidazole + ADP + H+ + Phosphate in the cytosol. Phosphoribosylaminoimidazole carboxylase (EC 6.3.4.18), encoded by WP_072536802.1 or WP_072537151.1.
- 10-Formyltetrahydrofolate + 5-Amino-1-(5-Phospho-D-ribosyl)imidazole-4-carboxamide <=> 5-Formamido-1-(5-phospho-D-ribosyl)imidazole-4-carboxamide + 5,6,7,8-Tetrahydrofolate in the cytosol. Phosphoribosylaminoimidazolecarboxamide formyltransferase (EC 2.1.2.3), encoded by WP_072537155.1.
- H2O + IMP + NAD+ => H+ + NADH + Xanthosine 5'-phosphate in the cytosol. IMP dehydrogenase (EC 1.1.1.205), encoded by WP_072536693.1 or WP_072536975.1.
- ATP + L-Glutamine + H2O + Xanthosine 5'-phosphate => AMP + L-Glutamate + GMP + 2 H+ + Diphosphate in the cytosol. GMP synthase (EC 6.3.5.2), encoded by WP_072536920.1.
- DATP + GMP <=> DADP + GDP in the cytosol. Guanylate kinase  GMPdATP (EC 2.7.4.8), encoded by WP_072537376.1.
- H+ + Orotidine 5'-phosphate => CO2 + UMP in the cytosol. Orotidine-5'-phosphate decarboxylase (EC 4.1.1.23), encoded by WP_072537479.1.
- 5-amino-1-(5-phospho-D-ribosyl)imidazole-4-carboxylate + L-Aspartate + ATP => (S)-2-[5-Amino-1-(5-phospho-D-ribosyl)imidazole-4-carboxamido]succinate + ADP + H+ + Phosphate in the cytosol. Phosphoribosylaminoimidazolesuccinocarboxamide synthase (EC 6.3.2.6), encoded by WP_072537149.1.
- (S)-2-[5-Amino-1-(5-phospho-D-ribosyl)imidazole-4-carboxamido]succinate <=> 5-Amino-1-(5-Phospho-D-ribosyl)imidazole-4-carboxamide + Fumarate in the cytosol. Adenylosuccinate lyase (EC 4.3.2.2), no gene assigned.

Subsystem: Purine and Pyrimidine Biosynthesis